UDP-N-acetyl-alpha-D-glucosamine biosynthesis in Crinalium epipsammum PCC 9333

Class: Nucleotide-sugar biosynthesis. Proteins placed by automatic annotation (unreviewed entries).

Sub-pathway: UDP-N-acetyl-alpha-D-glucosamine from N-acetyl-alpha-D-glucosamine 1-phosphate
Step 1 of 1: UDP-N-acetylglucosamine diphosphorylase (EC 2.7.7.23); glucosamine-1-phosphate N-acetyltransferase (EC 2.3.1.157). Genes: glmU (Cri9333_1259, K9VX81)
  N-acetyl-alpha-D-glucosamine 1-phosphate + UTP + H(+) = UDP-N-acetyl-alpha-D-glucosamine + diphosphate [RHEA:13509]
  alpha-D-glucosamine 1-phosphate + acetyl-CoA = N-acetyl-alpha-D-glucosamine 1-phosphate + CoA + H(+) [RHEA:13725]
